A KEGG organism pathway
Organism: Parvimonas parva (Prokaryotes > Bacteria > other Bacillota > Parvimonas)
Derived from the reference map by orthology, which does not show that the pathway is active here.
Only part of this genome's gene assignments is listed here.

Reactions:
  L-Glutamate <=> Ammonia. L-Glutamate + NAD+ + H2O <=> 2-Oxoglutarate + Ammonia + NADH + H+ (R00243, EC 1.4.1.2). Catalysed by glutamate dehydrogenase: gluD (GAI15033_06640).

This pathway is Nitrogen metabolism - Parvimonas parva.
KEGG pathway ppag00910
Class: Metabolism > Energy metabolism

The biological process of the nitrogen cycle is a complex interplay among different microorganisms catalyzing different reactions, where nitrogen is found in various oxidation states ranging from +5 in nitrate to -3 in ammonia. The core nitrogen cycle involves four reduction pathways and two oxidation pathways. Nitrogen fixation is the process of reducing atmospheric molecular nitrogen to ammonia, a biologically useful reduced form incorporated into amino acids and other vital compounds. The ability of fixing atmospheric nitrogen by the nitrogenase enzyme complex is present in restricted prokaryotes (diazotrophs). The other reduction pathways are assimilatory nitrate reduction and dissimilatory nitrate reduction both for conversion to ammonia, and denitrification. Denitrification is a respiration in which nitrate or nitrite is reduced as a terminal electron acceptor under low oxygen or anoxic conditions, producing gaseous nitrogen compounds (N2, NO and N2O) to the atmosphere. The two oxidation pathways are nitrification and anaerobic ammonium oxidation (anammox). Nitrification is the oxidation of ammonia (NH3) with oxygen into nitrite followed by the oxidation of nitrite into nitrate. The first step is performed by ammonia-oxidizing microorganisms (e.g., Nitrosomonas and Nitrosococcus) and the second step by nitrite-oxidizing microorganisms (e.g., Nitrobacter). Anammox is a biochemical process of oxidizing ammonium (NH4+) into dinitrogen gas (N2) using nitrite as an electron acceptor. It occurs in the anammoxosome, a membrane bound compartment inside the cytoplasm, of anammox bacteria (e.g., Planctomycetes).
